One subsystem of EMBL GEMs Nitrosomonas nitrosa Nm146, a genome-scale metabolic model of Nitrosomonas nitrosa Nm146: 123 reactions and 98 genes.
The model file names no subsystems; reactions are grouped by the subsystem or pathway that their identifiers have in BiGG, VMH, KEGG or MetaCyc, so a group may be only a fragment of its pathway.

1. 4-aminobenzoate synthase, EC 4.1.3.38
   4-amino-4-deoxychorismate -> 4-Aminobenzoate + H+ + Pyruvate  (cytosol)
   Genes: WP_090668830.1

2. Dihydropteroate synthase, EC 2.5.1.15
   4-Aminobenzoate + 6-hydroxymethyl-dihydropterin pyrophosphate -> Dihydropteroate + Diphosphate  (cytosol)
   Genes: WP_090665725.1

3. Dihydrofolate synthase, EC 6.3.2.17
   ATP + Dihydropteroate + L-Glutamate -> ADP + 7,8-Dihydrofolate + H+ + Phosphate  (cytosol)
   Genes: WP_090668384.1

4. Dihydrofolate reductase, EC 1.5.1.3
   7,8-Dihydrofolate + H+ + Nicotinamide adenine dinucleotide phosphate - reduced <-> Nicotinamide adenine dinucleotide phosphate + 5,6,7,8-Tetrahydrofolate  (cytosol)
   Genes: WP_090666923.1

5. 1-deoxy-D-xylulose 5-phosphate synthase, EC 2.2.1.7
   Glyceraldehyde 3-phosphate + H+ + Pyruvate -> CO2 + 1-deoxy-D-xylulose 5-phosphate  (cytosol)
   Genes: WP_090667714.1

6. 1-deoxy-D-xylulose reductoisomerase, EC 1.1.1.267
   1-deoxy-D-xylulose 5-phosphate + H+ + Nicotinamide adenine dinucleotide phosphate - reduced -> 2-C-methyl-D-erythritol 4-phosphate + Nicotinamide adenine dinucleotide phosphate  (cytosol)
   Genes: WP_090667879.1

7. 2-C-methyl-D-erythritol 4-phosphate cytidylyltransferase, EC 2.7.7.60
   2-C-methyl-D-erythritol 4-phosphate + CTP + H+ -> 4-(cytidine 5'-diphospho)-2-C-methyl-D-erythritol + Diphosphate  (cytosol)
   Genes: WP_090672284.1

8. 4-(cytidine 5'-diphospho)-2-C-methyl-D-erythritol kinase, EC 2.7.1.148
   4-(cytidine 5'-diphospho)-2-C-methyl-D-erythritol + ATP -> 2-phospho-4-(cytidine 5'-diphospho)-2-C-methyl-D-erythritol + ADP + H+  (cytosol)
   Genes: WP_090671461.1

9. 2-C-methyl-D-erythritol 2,4-cyclodiphosphate synthase, EC 4.6.1.12
   2-phospho-4-(cytidine 5'-diphospho)-2-C-methyl-D-erythritol -> 2-C-methyl-D-erythritol 2,4-cyclodiphosphate + CMP  (cytosol)
   Genes: WP_090672286.1

10. 2C-methyl-D-erythritol 2,4 cyclodiphosphate dehydratase
   2-C-methyl-D-erythritol 2,4-cyclodiphosphate + Nicotinamide adenine dinucleotide - reduced -> 1-hydroxy-2-methyl-2-(E)-butenyl 4-diphosphate + H2O + Nicotinamide adenine dinucleotide  (cytosol)
   Genes: WP_090666904.1

11. 1-hydroxy-2-methyl-2-(E)-butenyl 4-diphosphate reductase (dmpp), EC 1.17.1.2
   H+ + 1-hydroxy-2-methyl-2-(E)-butenyl 4-diphosphate + Nicotinamide adenine dinucleotide - reduced -> Dimethylallyl diphosphate + H2O + Nicotinamide adenine dinucleotide  (cytosol)
   Genes: WP_090666154.1 or WP_090667321.1

12. Dimethylallyltranstransferase, EC 2.5.1.1
   Dimethylallyl diphosphate + Isopentenyl diphosphate -> Geranyl diphosphate + Diphosphate  (cytosol)
   Genes: WP_090667716.1

13. Geranyltranstransferase, EC 2.5.1.10
   Geranyl diphosphate + Isopentenyl diphosphate -> Farnesyl diphosphate + Diphosphate  (cytosol)
   Genes: WP_090667716.1

14. Heme O synthase, EC 2.5.1.-
   Farnesyl diphosphate + H2O + Protoheme -> Heme O + Diphosphate  (cytosol)
   Genes: WP_090667649.1

15. Octaprenyl pyrophosphate synthase, EC 2.5.1.90
   Farnesyl diphosphate + 5 Isopentenyl diphosphate -> All-trans-Octaprenyl diphosphate + 5 Diphosphate  (cytosol)
   Genes: WP_090669064.1

16. 1,4-dihydroxy-2-naphthoate octaprenyltransferase
   1,4-Dihydroxy-2-naphthoate + All-trans-Octaprenyl diphosphate -> 2-Demethylmenaquinone 8 + CO2 + H+ + Diphosphate  (cytosol)

17. S-adenosylmethione:2-demethylmenaquinone methyltransferase
   2-Demethylmenaquinone 8 + S-Adenosyl-L-methionine -> S-Adenosyl-L-homocysteine + H+ + Menaquinone 8  (cytosol)
   Genes: WP_090666495.1

18. L-aspartate oxidase
   L-Aspartate + Menaquinone 8 -> H+ + Iminoaspartate + Menaquinol 8  (cytosol)
   Genes: WP_090668346.1

19. Quinolinate synthase, EC 2.5.1.72
   Dihydroxyacetone phosphate + Iminoaspartate -> 2 H2O + Phosphate + Quinolinate  (cytosol)
   Genes: WP_090666678.1

20. Nicotinate-nucleotide diphosphorylase (carboxylating), EC 2.4.2.19
   2 H+ + 5-Phospho-alpha-D-ribose 1-diphosphate + Quinolinate -> CO2 + Nicotinate D-ribonucleotide + Diphosphate  (cytosol)
   Genes: WP_090668006.1

21. Hydroxybenzoate octaprenyltransferase, EC 2.5.1.39
   4-Hydroxybenzoate + All-trans-Octaprenyl diphosphate -> 3-Octaprenyl-4-hydroxybenzoate + Diphosphate  (cytosol)
   Genes: WP_090672071.1

22. Octaprenyl-hydroxybenzoate decarboxylase, EC 4.1.1.98
   3-Octaprenyl-4-hydroxybenzoate + H+ -> 2-Octaprenylphenol + CO2  (cytosol)
   Genes: WP_090672069.1

23. 2-Octaprenylphenol hydroxylase
   2-Octaprenylphenol + 0.5 O2 -> 2-Octaprenyl-6-hydroxyphenol  (cytosol)
   Genes: WP_090669968.1

24. Undecaprenyl diphosphate synthase, EC 2.5.1, 2.5.1.31, 2.5.1.
   Farnesyl diphosphate + 8 Isopentenyl diphosphate -> 8 Diphosphate + Undecaprenyl diphosphate  (cytosol)
   Genes: WP_090667876.1

25. 1-hydroxy-2-methyl-2-(E)-butenyl 4-diphosphate reductase (ipdp), EC 1.17.1.2
   H+ + 1-hydroxy-2-methyl-2-(E)-butenyl 4-diphosphate + Nicotinamide adenine dinucleotide - reduced -> H2O + Isopentenyl diphosphate + Nicotinamide adenine dinucleotide  (cytosol)
   Genes: WP_090666154.1 or WP_090667321.1

26. Pyridoxine 5'-phosphate synthase
   1-deoxy-D-xylulose 5-phosphate + Nicotinamide adenine dinucleotide + O-Phospho-4-hydroxy-L-threonine -> CO2 + H+ + 2 H2O + Nicotinamide adenine dinucleotide - reduced + Pyridoxine 5'-phosphate + Phosphate  (cytosol)
   Genes: WP_090667150.1 and WP_090668321.1

27. Pyridoxine 5'-phosphate oxidase, EC 1.4.3.5
   O2 + Pyridoxine 5'-phosphate -> Hydrogen peroxide + Pyridoxal 5'-phosphate  (cytosol)
   Genes: WP_090668486.1

28. D-alanine transaminase
   D-Alanine + Pyridoxal 5'-phosphate -> Pyridoxamine 5'-phosphate + Pyruvate  (cytosol)
   Genes: WP_090665555.1

29. Pyridoxamine 5'-phosphate oxidase, EC 1.4.3.5
   H2O + O2 + Pyridoxamine 5'-phosphate -> Hydrogen peroxide + Ammonium + Pyridoxal 5'-phosphate  (cytosol)
   Genes: WP_090668486.1

30. Alanine transaminase
   L-Alanine + Pyridoxal 5'-phosphate -> Pyridoxamine 5'-phosphate + Pyruvate  (cytosol)
   Genes: WP_090665555.1

31. Thiazole phosphate synthesis
   ATP + L-Cysteine + 1-deoxy-D-xylulose 5-phosphate + L-Tyrosine -> 4-Methyl-5-(2-phosphoethyl)-thiazole + L-Alanine + AMP + CO2 + H+ + H2O + Diphosphate + 4-Hydroxy-benzyl alcohol  (cytosol)
   Genes: WP_090666201.1 or WP_090667319.1 or WP_090668582.1

32. Thiamine-phosphate diphosphorylase, EC 2.5.1.3
   2-Methyl-4-amino-5-hydroxymethylpyrimidine diphosphate + 4-Methyl-5-(2-phosphoethyl)-thiazole + H+ -> Diphosphate + Thiamin monophosphate  (cytosol)
   Genes: WP_090671139.1

33. Thiamine-phosphate kinase, EC 2.7.4.16
   ATP + Thiamin monophosphate -> ADP + Thiamine diphosphate  (cytosol)
   Genes: WP_090668582.1

34. Thiamin pyrophosphatase, EC 3.6.1.15
   H2O + Thiamine diphosphate -> H+ + Phosphate + Thiamin monophosphate  (cytosol)
   Genes: WP_090666112.1

35. Thiazole phosphate synthesis
   ATP + Dehydroglycine + 1-deoxy-D-xylulose 5-phosphate + H+ + IscS with bound sulfur + Nicotinamide adenine dinucleotide phosphate - reduced -> 4-Methyl-5-(2-phosphoethyl)-thiazole + AMP + CO2 + 2 H2O + IscS sulfur acceptor protein + Nicotinamide adenine dinucleotide phosphate + Diphosphate  (cytosol)
   Genes: WP_090666201.1 and WP_090668255.1 and WP_090668728.1 and WP_090669508.1

36. ISC Cysteine desulfuration
   L-Cysteine + IscS sulfur acceptor protein -> L-Alanine + IscS with bound sulfur  (cytosol)
   Genes: WP_090669508.1

37. ISC [2Fe-2S] regeneration
   [2Fe-1S] desulfurated iron-sulfur cluster + IscS with bound sulfur + IscU scaffold protein -> 4 H+ + IscS sulfur acceptor protein + IscU with bound [2Fe-2S] cluster  (cytosol)
   Genes: WP_090666860.1 and WP_090669508.1

38. ISC [2Fe-2S] Synthesis II
   Flavin adenine dinucleotide reduced + 2 Fe2+ + 2 IscS with bound sulfur + IscU with bound [2Fe-2S] cluster -> Flavin adenine dinucleotide oxidized + 6 H+ + 2 IscS sulfur acceptor protein + IscU with two bound [2Fe-2S] clusters  (cytosol)
   Genes: WP_090666860.1 and WP_090669508.1

39. ISC [4Fe-4S] Reduction
   Flavin adenine dinucleotide reduced + 2 H+ + IscU with two bound [2Fe-2S] clusters -> Flavin adenine dinucleotide oxidized + IscU with bound [4Fe-4S] cluster  (cytosol)
   Genes: WP_090666862.1 or (WP_090666860.1 and WP_090669508.1)

40. ISC [4Fe-4S] Transfer
   4 H+ + IscU with bound [4Fe-4S] cluster -> [4Fe-4S] iron-sulfur cluster + IscU scaffold protein  (cytosol)
   Genes: (WP_090666860.1 and WP_090669508.1) or (WP_090666862.1 and WP_090666872.1)

41. Lipoate synthase
   [4Fe-4S] iron-sulfur cluster + 2 S-Adenosyl-L-methionine + H+ + Nicotinamide adenine dinucleotide + Octanoate (protein bound) -> [2Fe-2S] iron-sulfur cluster + 2 5'-Deoxyadenosine + 2 Fe2+ + Lipoate (protein bound) + 2 L-Methionine + Nicotinamide adenine dinucleotide - reduced  (cytosol)
   Genes: WP_090666517.1

42. Biotin synthase
   [2Fe-2S] iron-sulfur cluster + S-Adenosyl-L-methionine + Dethiobiotin -> [2Fe-1S] desulfurated iron-sulfur cluster + Biotin + 5'-Deoxyadenosine + H+ + L-Methionine  (cytosol)
   Genes: WP_090665691.1

43. Biotin synthase, EC 2.8.1.6
   Dethiobiotin + 2 Sulfur <-> Biotin + Hydrogen sulfide  (cytosol)

44. 5'-deoxyadenosine nuclosidase
   5'-Deoxyadenosine + H2O -> 5'-deoxyribose + Adenine  (cytosol)

45. Ferrochelatase, EC 4.99.1.1
   Fe2+ + Protoporphyrin -> 2 H+ + Protoheme  (cytosol)
   Genes: WP_090666003.1

46. Sirohydrochlorin ferrochelatase, EC 4.99.1.4
   Fe2+ + Sirohydrochlorin -> 3 H+ + Siroheme  (cytosol)
   Genes: WP_090665721.1 or WP_090670583.1

47. ISC [2Fe-2S] Transfer
   4 H+ + IscU with bound [2Fe-2S] cluster -> [2Fe-2S] iron-sulfur cluster + IscU scaffold protein  (cytosol)
   Genes: (WP_090666860.1 and WP_090669508.1) or (WP_090666862.1 and WP_090666872.1)

48. S-adenosylmethione:2-demthylmenaquinole methyltransferase (menaquinone 8), EC 2.1.1.163
   2-Demethylmenaquinol 8 + S-Adenosyl-L-methionine -> S-Adenosyl-L-homocysteine + H+ + Menaquinol 8  (cytosol)
   Genes: WP_090666495.1

49. 4-amino-2-methyl-5-phosphomethylpyrimidine synthetase
   5-amino-1-(5-phospho-D-ribosyl)imidazole + H2O -> 4-Amino-2-methyl-5-phosphomethylpyrimidine + 2 Formate + 4 H+  (cytosol)
   Genes: WP_090667435.1

50. Phosphomethylpyrimidine kinase, EC 2.7.4.7
   4-Amino-2-methyl-5-phosphomethylpyrimidine + ATP -> 2-Methyl-4-amino-5-hydroxymethylpyrimidine diphosphate + ADP  (cytosol)
   Genes: WP_090671139.1 or WP_090671142.1

51. 2-Methyl-4-amino-5-hydroxymethylpyrimidine diphosphatase
   2-Methyl-4-amino-5-hydroxymethylpyrimidine diphosphate + H2O -> 4-Amino-2-methyl-5-phosphomethylpyrimidine + H+ + Phosphate  (cytosol)
   Genes: WP_090666112.1

52. 4-amino-2-methyl-5-phosphomethylpyrimidine synthetase
   5-amino-1-(5-phospho-D-ribosyl)imidazole + H2O + Nicotinamide adenine dinucleotide -> 4-Amino-2-methyl-5-phosphomethylpyrimidine + 2 Formate + 3 H+ + Nicotinamide adenine dinucleotide - reduced  (cytosol)
   Genes: WP_090667435.1

53. Aspartate 1-decarboxylase, EC 4.1.1.15
   L-Aspartate + H+ -> Beta-Alanine + CO2  (cytosol)

54. Pantothenate synthase, EC 6.3.2.1
   Beta-Alanine + ATP + (R)-Pantoate -> AMP + H+ + (R)-Pantothenate + Diphosphate  (cytosol)
   Genes: WP_090667458.1

55. Pantothenate kinase, EC 2.7.1.33
   ATP + (R)-Pantothenate -> D-4'-Phosphopantothenate + ADP + H+  (cytosol)
   Genes: WP_090665710.1

56. Phosphopantothenate-cysteine ligase, EC 6.3.2.5
   D-4'-Phosphopantothenate + CTP + L-Cysteine -> N-((R)-4-Phosphopantothenoyl)-L-cysteine + CMP + H+ + Diphosphate  (cytosol)
   Genes: WP_090671254.1

57. Phosphopantothenoylcysteine decarboxylase, EC 4.1.1.36
   N-((R)-4-Phosphopantothenoyl)-L-cysteine + H+ -> CO2 + Pantetheine 4'-phosphate  (cytosol)
   Genes: WP_090671254.1

58. Pantetheine-phosphate adenylyltransferase, EC 2.7.7.3
   ATP + H+ + Pantetheine 4'-phosphate -> Dephospho-CoA + Diphosphate  (cytosol)
   Genes: WP_090669456.1

59. Dephospho-CoA kinase, EC 2.7.1.24
   ATP + Dephospho-CoA -> ADP + Coenzyme A + H+  (cytosol)
   Genes: WP_090668147.1

60. L-aspartate oxidase
   L-Aspartate + Ubiquinone-8 -> H+ + Iminoaspartate + Ubiquinol-8  (cytosol)
   Genes: WP_090668346.1

61. L-aspartate oxidase, EC 1.5.99
   L-Aspartate + Fumarate -> H+ + Iminoaspartate + Succinate  (cytosol)
   Genes: WP_090668346.1

62. L-aspartate oxidase, EC 1.4.3.16
   L-Aspartate + O2 -> H+ + Hydrogen peroxide + Iminoaspartate  (cytosol)
   Genes: WP_090668346.1

63. Biotin synthase (ala-L producing)
   L-Cysteine + Dethiobiotin -> L-Alanine + Biotin + 2 H+  (cytosol)
   Genes: WP_090665691.1

64. Biotin synthase, EC 2.8.1.6
   S-Adenosyl-L-methionine + Dethiobiotin + Sulfur -> Biotin + 5'-Deoxyadenosine + H+ + L-Methionine  (cytosol)
   Genes: WP_090665691.1

65. Chorismate pyruvate lyase, EC 4.1.3.40
   Chorismate -> 4-Hydroxybenzoate + Pyruvate  (cytosol)
   Genes: WP_090672075.1

66. 3,4-Dihydroxy-2-butanone-4-phosphate synthase, EC 4.1.99.12
   D-Ribulose 5-phosphate -> 3,4-dihydroxy-2-butanone 4-phosphate + Formate + H+  (cytosol)
   Genes: WP_090668574.1

67. Riboflavin synthase, EC 2.5.1.78
   4-(1-D-Ribitylamino)-5-aminouracil + 3,4-dihydroxy-2-butanone 4-phosphate -> 6,7-Dimethyl-8-(1-D-ribityl)lumazine + 2 H2O + Phosphate  (cytosol)
   Genes: WP_090668577.1

68. Riboflavin synthase, EC 2.5.1.9
   2 6,7-Dimethyl-8-(1-D-ribityl)lumazine -> 4-(1-D-Ribitylamino)-5-aminouracil + Riboflavin  (cytosol)
   Genes: WP_090668571.1

69. Flavin reductase, EC 1.5.1.41
   H+ + Nicotinamide adenine dinucleotide phosphate - reduced + Riboflavin -> Nicotinamide adenine dinucleotide phosphate + Reduced riboflavin  (cytosol)
   Genes: WP_090669657.1 and WP_090669659.1

70. Riboflavin kinase, EC 2.7.1.26
   ATP + Riboflavin -> ADP + FMN + H+  (cytosol)
   Genes: WP_090672340.1

71. FMN adenylyltransferase, EC 2.7.7.2
   ATP + FMN + H+ -> Flavin adenine dinucleotide oxidized + Diphosphate  (cytosol)
   Genes: WP_090672340.1

72. FMN reductase, EC 1.5.1.42
   FMN + H+ + Nicotinamide adenine dinucleotide - reduced -> Reduced FMN + Nicotinamide adenine dinucleotide  (cytosol)
   Genes: WP_090670738.1

73. FMN reductase, EC 1.5.1.39
   FMN + H+ + Nicotinamide adenine dinucleotide phosphate - reduced -> Reduced FMN + Nicotinamide adenine dinucleotide phosphate  (cytosol)
   Genes: WP_090670738.1 or (WP_090669657.1 and WP_090669659.1)

74. 1,4-dihydroxy-2-napthoyl-CoA synthase
   H+ + O-Succinylbenzoyl-CoA -> 1,4-dihydroxy-2-napthoyl-CoA + H2O  (cytosol)

75. 1,4-dihydroxy-2-napthoyl-CoA thioesterase
   1,4-dihydroxy-2-napthoyl-CoA + H2O -> Coenzyme A + 1,4-Dihydroxy-2-naphthoate + H+  (cytosol)
   Genes: WP_090670475.1

76. Erythrose 4-phosphate dehydrogenase, EC 1.2.1.72
   D-Erythrose 4-phosphate + H2O + Nicotinamide adenine dinucleotide <-> 4-Phospho-D-erythronate + 2 H+ + Nicotinamide adenine dinucleotide - reduced  (cytosol)
   Genes: WP_090666180.1

77. Erythronate 4-phosphate (4per) dehydrogenase, EC 1.1.1.290
   4-Phospho-D-erythronate + Nicotinamide adenine dinucleotide <-> H+ + Nicotinamide adenine dinucleotide - reduced + 2-Oxo-3-hydroxy-4-phosphobutanoate  (cytosol)

78. O-Phospho-4-hydroxy-L-threonine:2-oxoglutarate aminotransferase, EC 2.6.1.52
   L-Glutamate + 2-Oxo-3-hydroxy-4-phosphobutanoate <-> 2-Oxoglutarate + O-Phospho-4-hydroxy-L-threonine  (cytosol)
   Genes: WP_090668947.1

79. FAD reductase, EC 1.5.1.45
   Flavin adenine dinucleotide oxidized + H+ + Nicotinamide adenine dinucleotide phosphate - reduced -> Flavin adenine dinucleotide reduced + Nicotinamide adenine dinucleotide phosphate  (cytosol)
   Genes: WP_090669657.1 and WP_090669659.1

80. GDP diphosphokinase, EC 2.7.6.5
   ATP + GDP -> AMP + H+ + Guanosine 3',5'-bis(diphosphate)  (cytosol)
   Genes: WP_090671869.1

81. Guanosine-3',5'-bis(diphosphate) 3'-diphosphatase, EC 3.1.7.2
   H2O + Guanosine 3',5'-bis(diphosphate) -> GDP + Diphosphate  (cytosol)
   Genes: WP_090671869.1

82. Gamma-glutamylcysteine synthetase, EC 6.3.2.2
   ATP + L-Cysteine + L-Glutamate -> ADP + Gamma-L-Glutamyl-L-cysteine + H+ + Phosphate  (cytosol)

83. Glutathione synthetase, EC 6.3.2.3
   ATP + Gamma-L-Glutamyl-L-cysteine + Glycine -> ADP + Reduced glutathione + H+ + Phosphate  (cytosol)
   Genes: WP_090665751.1

84. Formaldehyde glutathione ligase (spontaneous), EC 4.4.1.22
   Formaldehyde + Reduced glutathione <-> Hydroxymethylglutathione  (cytosol)
   Genes: none (spontaneous)

85. Formaldehyde dehydrogenase, EC 1.1.1, 1.1.1.284
   Hydroxymethylglutathione + Nicotinamide adenine dinucleotide <-> S-Formylglutathione + H+ + Nicotinamide adenine dinucleotide - reduced  (cytosol)
   Genes: WP_090665870.1

86. S-Formylglutathione hydralase, EC 3.1.2.12
   S-Formylglutathione + H2O -> Formate + Reduced glutathione + H+  (cytosol)
   Genes: WP_090665868.1

87. Glutathione oxidoreductase, EC 1.8.1.7
   Oxidized glutathione + H+ + Nicotinamide adenine dinucleotide phosphate - reduced <-> 2 Reduced glutathione + Nicotinamide adenine dinucleotide phosphate  (cytosol)
   Genes: WP_090669663.1

88. Glutathione hydralase (periplasmic), EC 3.4.19, 3.4.19.13
   Reduced glutathione + H2O -> Cys-Gly + L-Glutamate  (periplasm)
   Genes: WP_090666049.1

89. GTP cyclohydrolase I, EC 3.5.4.16
   GTP + H2O -> 2-Amino-4-hydroxy-6-(erythro-1,2,3-trihydroxypropyl)dihydropteridine triphosphate + Formate + H+  (cytosol)
   Genes: WP_090666321.1 or WP_090667711.1

90. Dihydroneopterin triphosphate pyrophosphatase, EC 3.6.1.67
   2-Amino-4-hydroxy-6-(erythro-1,2,3-trihydroxypropyl)dihydropteridine triphosphate + H2O -> Dihydroneopterin monophosphate + H+ + Diphosphate  (cytosol)
   Genes: WP_090665811.1 or WP_090668255.1 or WP_090671014.1 or WP_090672049.1

91. Dihydroneopterin monophosphate dephosphorylase, EC 3.6.1.-
   Dihydroneopterin monophosphate + H2O -> Dihydroneopterin + Phosphate  (cytosol)
   Genes: WP_090665811.1 or WP_090672049.1

92. Dihydroneopterin aldolase reversible, EC 4.1.2.25
   Dihydroneopterin <-> 6-hydroxymethyl dihydropterin + Glycolaldehyde  (cytosol)
   Genes: WP_090670499.1

93. 6-hydroxymethyl-dihydropterin pyrophosphokinase, EC 2.7.6.3
   6-hydroxymethyl dihydropterin + ATP -> 6-hydroxymethyl-dihydropterin pyrophosphate + AMP + H+  (cytosol)
   Genes: WP_090667450.1

94. GTP cyclohydrolase II (25drapp), EC 3.5.4.25
   GTP + 3 H2O -> 2,5-Diamino-6-(ribosylamino)-4-(3H)-pyrimidinone 5'-phosphate + Formate + 2 H+ + Diphosphate  (cytosol)
   Genes: WP_090668574.1

95. Diaminohydroxyphosphoribosylaminopryrimidine deaminase (25drapp), EC 3.5.4.26
   2,5-Diamino-6-(ribosylamino)-4-(3H)-pyrimidinone 5'-phosphate + H+ + H2O -> 5-Amino-6-(5'-phosphoribosylamino)uracil + Ammonium  (cytosol)
   Genes: WP_090665552.1

96. 5-amino-6-(5-phosphoribosylamino)uracil reductase, EC 1.1.1.193
   5-Amino-6-(5'-phosphoribosylamino)uracil + H+ + Nicotinamide adenine dinucleotide phosphate - reduced -> 5-Amino-6-(5'-phosphoribitylamino)uracil + Nicotinamide adenine dinucleotide phosphate  (cytosol)
   Genes: WP_090665552.1

97. Pyrimidine phosphatase, EC 3.1.3.-
   5-Amino-6-(5'-phosphoribitylamino)uracil + H2O -> 4-(1-D-Ribitylamino)-5-aminouracil + Phosphate  (cytosol)

98. GTP diphosphokinase, EC 2.7.6.5
   ATP + GTP -> AMP + Guanosine 3'-diphosphate 5'-triphosphate + H+  (cytosol)
   Genes: WP_090670434.1

99. Guanosine 3'-diphosphate 5'-triphosphate 3'-diphosphatase, EC 3.1.7.2
   Guanosine 3'-diphosphate 5'-triphosphate + H2O -> GTP + Diphosphate  (cytosol)
   Genes: WP_090671869.1

100. Guanosine-5'-triphosphate,3'-diphosphate diphosphatase, EC 3.6.1.40
   Guanosine 3'-diphosphate 5'-triphosphate + H2O -> H+ + Phosphate + Guanosine 3',5'-bis(diphosphate)  (cytosol)
   Genes: WP_090667301.1

101. Hydroxymethylpyrimidine kinase (ATP), EC 2.7.1.49
   4-Amino-5-hydroxymethyl-2-methylpyrimidine + ATP -> 4-Amino-2-methyl-5-phosphomethylpyrimidine + ADP + H+  (cytosol)
   Genes: WP_090671139.1 or WP_090671142.1

102. Lipoyl(octanoyl) transferase
   H+ + Octanoyl-ACP (n-C8:0ACP) -> Acyl carrier protein + Octanoate (protein bound)  (cytosol)
   Genes: WP_090666605.1

103. 3-methyl-2-oxobutanoate hydroxymethyltransferase, EC 2.1.2.11
   3-Methyl-2-oxobutanoate + H2O + 5,10-Methylenetetrahydrofolate -> 2-Dehydropantoate + 5,6,7,8-Tetrahydrofolate  (cytosol)
   Genes: WP_090667455.1

104. 2-dehydropantoate 2-reductase, EC 1.1.1.169
   2-Dehydropantoate + H+ + Nicotinamide adenine dinucleotide phosphate - reduced -> Nicotinamide adenine dinucleotide phosphate + (R)-Pantoate  (cytosol)

105. NAD diphosphatase, EC 3.6.1.9
   H2O + Nicotinamide adenine dinucleotide -> AMP + 2 H+ + NMN  (cytosol)
   Genes: WP_090670890.1

106. Nicotinamide-nucleotide adenylyltransferase, EC 2.7.7.18
   ATP + H+ + NMN -> Nicotinamide adenine dinucleotide + Diphosphate  (cytosol)
   Genes: WP_090671894.1

107. NAD kinase, EC 2.7.1.23
   ATP + Nicotinamide adenine dinucleotide -> ADP + H+ + Nicotinamide adenine dinucleotide phosphate  (cytosol)
   Genes: WP_090666008.1

108. NAD nucleosidase, EC 3.5.1.-
   H2O + Nicotinamide adenine dinucleotide -> ADPribose + H+ + Nicotinamide  (cytosol)

109. Nicotinamidase, EC 3.5.1.19
   H2O + Nicotinamide -> Nicotinate + Ammonium  (cytosol)
   Genes: WP_090667341.1 or WP_090667377.1

110. Nmn hydrolysis, EC 3.1.3.5
   H2O + NMN -> Phosphate + N Ribosylnicotinamide C11H15N2O5  (extracellular space)
   Genes: WP_090669659.1

111. Tyrosine lyase, EC 4.1.99.19
   S-Adenosyl-L-methionine + Nicotinamide adenine dinucleotide phosphate - reduced + L-Tyrosine -> P-Cresol + 5'-Deoxyadenosine + Dehydroglycine + H+ + L-Methionine + Nicotinamide adenine dinucleotide phosphate  (cytosol)
   Genes: WP_090666200.1

112. Coproporphyrinogen oxidase (O2 required), EC 1.3.3.3
   Coproporphyrinogen III + 2 H+ + O2 -> 2 CO2 + 2 H2O + Protoporphyrinogen IX  (cytosol)
   Genes: WP_090667148.1

113. Protoporphyrinogen oxidase (aerobic), EC 1.3.3.4
   1.5 O2 + Protoporphyrinogen IX -> 3 H2O + Protoporphyrin  (cytosol)
   Genes: WP_090668906.1 or WP_090670902.1 or WP_090672214.1

114. Oxygen Independent coproporphyrinogen-III oxidase, EC 1.3.99.22
   2 S-Adenosyl-L-methionine + Coproporphyrinogen III -> 2 CO2 + 2 5'-Deoxyadenosine + 2 L-Methionine + Protoporphyrinogen IX  (cytosol)
   Genes: WP_090671121.1

115. Glutamate-1-semialdehyde aminotransferase, EC 5.4.3.8
   L-Glutamate 1-semialdehyde <-> 5-Amino-4-oxopentanoate  (cytosol)
   Genes: WP_090671136.1

116. Porphobilinogen synthase, EC 4.2.1.24
   2 5-Amino-4-oxopentanoate -> H+ + 2 H2O + Porphobilinogen  (cytosol)
   Genes: WP_090665818.1

117. Hydroxymethylbilane synthase, EC 4.3.1.8
   H2O + 4 Porphobilinogen -> Hydroxymethylbilane + 4 Ammonium  (cytosol)
   Genes: WP_090668125.1

118. Uroporphyrinogen-III synthase, EC 4.2.1.75
   Hydroxymethylbilane -> H2O + Uroporphyrinogen III  (cytosol)
   Genes: WP_090668128.1

119. Uroporphyrinogen methyltransferase, EC 2.1.1.107
   2 S-Adenosyl-L-methionine + Uroporphyrinogen III -> 2 S-Adenosyl-L-homocysteine + Dihydrosirohydrochlorin + H+  (cytosol)
   Genes: WP_090665721.1 or WP_090668130.1 or WP_090670583.1

120. Sirohydrochlorin dehydrogenase (NAD), EC 1.3.1.76
   Dihydrosirohydrochlorin + Nicotinamide adenine dinucleotide -> H+ + Nicotinamide adenine dinucleotide - reduced + Sirohydrochlorin  (cytosol)
   Genes: WP_090665721.1 or WP_090670583.1

121. Uroporphyrinogen decarboxylase (uroporphyrinogen III), EC 4.1.1.37
   4 H+ + Uroporphyrinogen III -> 4 CO2 + Coproporphyrinogen III  (cytosol)
   Genes: WP_090670053.1

122. Glutamyl-tRNA reductase, EC 1.2.1.70
   L-Glutamyl-tRNA(Glu) + H+ + Nicotinamide adenine dinucleotide phosphate - reduced -> L-Glutamate 1-semialdehyde + Nicotinamide adenine dinucleotide phosphate + TRNA (Glu)  (cytosol)
   Genes: WP_090668901.1

123. Glutamyl-tRNA synthetase, EC 6.1.1.24
   ATP + L-Glutamate + TRNA (Glu) -> AMP + L-Glutamyl-tRNA(Glu) + Diphosphate  (cytosol)
   Genes: WP_090665714.1

Genes: WP_090666112.1, WP_090668830.1, WP_090665555.1, WP_090666495.1, WP_090667435.1, WP_090665552.1, WP_090668346.1, WP_090665691.1, WP_090671461.1, WP_090672075.1, WP_090667148.1, WP_090671121.1, WP_090668574.1, WP_090666923.1, WP_090668384.1, WP_090670475.1, WP_090670499.1, WP_090665725.1, WP_090667716.1, WP_090666154.1, WP_090667321.1, WP_090665811.1, WP_090672049.1, WP_090668255.1, WP_090671014.1, WP_090668147.1, WP_090667879.1, WP_090667714.1, WP_090666180.1, WP_090669657.1, WP_090669659.1, WP_090665870.1, WP_090666003.1, WP_090672340.1, WP_090670738.1, WP_090671136.1, WP_090671869.1, WP_090668901.1, WP_090665714.1, WP_090669663.1, WP_090666049.1, WP_090665751.1, WP_090666321.1, WP_090667711.1, WP_090667301.1, WP_090670434.1, WP_090672071.1, WP_090667649.1, WP_090668125.1, WP_090671139.1, WP_090671142.1, WP_090667450.1, WP_090666860.1, WP_090669508.1, WP_090666862.1, WP_090666872.1, WP_090666605.1, WP_090666517.1, WP_090666904.1, WP_090672286.1, WP_090672284.1, WP_090667455.1, WP_090670890.1, WP_090666008.1, WP_090671894.1, WP_090667341.1, WP_090667377.1, WP_090668006.1, WP_090669064.1, WP_090668947.1, WP_090672069.1, WP_090669968.1, WP_090667458.1, WP_090668486.1, WP_090667150.1, WP_090668321.1, WP_090665710.1, WP_090665818.1, WP_090671254.1, WP_090668906.1, WP_090670902.1, WP_090672214.1, WP_090669456.1, WP_090666678.1, WP_090668577.1, WP_090668571.1, WP_090665868.1, WP_090665721.1, WP_090670583.1, WP_090666201.1, WP_090667319.1, WP_090668582.1, WP_090668728.1, WP_090666200.1, WP_090667876.1, WP_090668130.1, WP_090668128.1, WP_090670053.1

Subsystem: Cofactor and Prosthetic Group Biosynthesis